# External stimuli response > pathogen > pattern-triggered immunity (PTI) network > bacterial elicitor response > protein kinase (PCRK)

Organism: Lotus japonicus
Source: MapMan bin assignment (PLAZA 5.0)

Genes assigned to this bin (3):
- Lj1g0004751
- Lj5g0020024
- Lj3g0011999

Identifier: 26.9.1.1.3
Parent bin: External stimuli response > pathogen > pattern-triggered immunity (PTI) network > bacterial elicitor response
